A KEGG organism pathway
Organism: Pseudomonas ogarae SWRI108 (Prokaryotes > Bacteria > other Gammaproteobacteria > Pseudomonas)
Derived from the reference map by orthology, which does not show that the pathway is active here.

Reactions:
- di-trans,poly-cis-Undecaprenyl diphosphate => di-trans,poly-cis-Undecaprenyl phosphate. di-trans,poly-cis-Undecaprenyl diphosphate + H2O <=> di-trans,poly-cis-Undecaprenyl phosphate + Orthophosphate (R05627, EC 3.6.1.27). Catalysed by undecaprenyl-diphosphatase: HU749_014560.
- UDP-N-acetyl-alpha-D-glucosamine => UDP-2-acetamido-4-dehydro-2,6-dideoxyglucose. UDP-N-acetyl-alpha-D-glucosamine <=> UDP-2-acetamido-4-dehydro-2,6-dideoxyglucose + H2O (R10266, EC 4.2.1.135). Catalysed by UDP-N-acetylglucosamine 4,6-dehydratase: HU749_009495.

Name of this pathway: Teichoic acid biosynthesis - Pseudomonas ogarae SWRI108
KEGG pathway pza00552
Class: Metabolism > Glycan biosynthesis and metabolism
